Thiamine diphosphate biosynthesis in Deinococcus cavernae

Class: Cofactor biosynthesis. Proteins placed by automatic annotation (unreviewed entries).

Sub-pathway: thiamine phosphate from 4-amino-2-methyl-5-diphosphomethylpyrimidine and 4-methyl-5-(2-phosphoethyl)-thiazole
Step 1 of 1: thiamine phosphate synthase (EC 2.5.1.3). Genes: thiE (D3875_08910, A0A418V6F4)
  4-methyl-5-(2-phosphooxyethyl)-thiazole + 4-amino-2-methyl-5-(diphosphooxymethyl)pyrimidine + H(+) = thiamine phosphate + diphosphate [RHEA:22328]
  2-[(2R,5Z)-2-carboxy-4-methylthiazol-5(2H)-ylidene]ethyl phosphate + 4-amino-2-methyl-5-(diphosphooxymethyl)pyrimidine + 2 H(+) = thiamine phosphate + CO2 + diphosphate [RHEA:47844]
  2-(2-carboxy-4-methylthiazol-5-yl)ethyl phosphate + 4-amino-2-methyl-5-(diphosphooxymethyl)pyrimidine + 2 H(+) = thiamine phosphate + CO2 + diphosphate [RHEA:47848]

Not placed at a step:
Member: phosphomethylpyrimidine synthase (EC 4.1.99.17). Genes: thiC (D3875_08915, A0A418V6C7)
  5-amino-1-(5-phospho-beta-D-ribosyl)imidazole + S-adenosyl-L-methionine = 4-amino-2-methyl-5-(phosphooxymethyl)pyrimidine + CO + 5'-deoxyadenosine + formate + L-methionine + 3 H(+) [RHEA:24840]
Member: thiazole synthase (EC 2.8.1.10). Genes: thiG (D3875_08905, A0A418V6F0)
  [ThiS sulfur-carrier protein]-C-terminal-Gly-aminoethanethioate + 2-iminoacetate + 1-deoxy-D-xylulose 5-phosphate = [ThiS sulfur-carrier protein]-C-terminal Gly-Gly + 2-[(2R,5Z)-2-carboxy-4-methylthiazol-5(2H)-ylidene]ethyl phosphate + 2 H2O + H(+) [RHEA:26297]
